One subsystem of EMBL GEMs Henriciella litoralis DSM 22014, a genome-scale metabolic model of Henriciella litoralis DSM 22014: 3 reactions and 2 genes.
The model file names no subsystems; reactions are grouped by the subsystem or pathway that their identifiers have in BiGG, VMH, KEGG or MetaCyc, so a group may be only a fragment of its pathway.

- NAD+ + R Acetoin -> H+ + NADH + Diacetyl in the cytosol. Acetoin dehydrogenase (EC 1.1.1.303), encoded by WP_084419901.1.
- NADP+ + R Acetoin -> H+ + NADPH + Diacetyl in the cytosol. Acetoin dehydrogenase, encoded by WP_084419901.1.
- CO2 + H2O <-> H+ + Bicarbonate in the cytosol. HCO3 equilibration reaction (EC 4.2.1.1), encoded by WP_084420913.1 (can also be spontaneous).

Genes: WP_084419901.1, WP_084420913.1

Subsystem: Butanoate metabolism